Pathway: Tyrosine metabolism - Tardiphaga alba
KEGG pathway talz00350
Organism: Tardiphaga alba (Prokaryotes > Bacteria > Alphaproteobacteria > Tardiphaga)
Projected from a reference pathway through KEGG orthologs, so not all of it need apply to this organism.
Class: Metabolism > Amino acid metabolism

[Tyrosine degradation, tyrosine => homogentisate (module M00044, partly present)]
(1) L-Tyrosine <=> 3-(4-Hydroxyphenyl)pyruvate. L-Tyrosine + 2-Oxoglutarate <=> 3-(4-Hydroxyphenyl)pyruvate + L-Glutamate (R00734, EC 2.6.1.1, 2.6.1.9). Catalysed by aspartate aminotransferase: RPMA_21840; histidinol-phosphate aminotransferase: RPMA_04050.
(2) 3-(4-Hydroxyphenyl)pyruvate => Homogentisate. 3-(4-Hydroxyphenyl)pyruvate + Oxygen <=> Homogentisate + CO2 (R02521, EC 1.13.11.27). Catalysed by 4-hydroxyphenylpyruvate dioxygenase: hppD (RPMA_02735).
(3) Homogentisate => 4-Maleylacetoacetate. Homogentisate + Oxygen <=> 4-Maleylacetoacetate (R02519, EC 1.13.11.5). Catalysed by homogentisate 1,2-dioxygenase: RPMA_02715.
(4) 4-Maleylacetoacetate <=> 4-Fumarylacetoacetate (R03181, EC 5.2.1.2). Catalysed by maleylacetoacetate isomerase: maiA (RPMA_02720).
(5) 4-Fumarylacetoacetate => Acetoacetate + Fumarate. Acetoacetate + Fumarate <=> 4-Fumarylacetoacetate + H2O (R01364, EC 3.7.1.2). Catalysed by fumarylacetoacetase: fahA (RPMA_02725).

[Further reactions]
- 2-Hydroxy-5-carboxymethylmuconate semialdehyde <=> 5-Carboxymethyl-2-hydroxymuconate. 2-Hydroxy-5-carboxymethylmuconate semialdehyde + NAD+ + H2O <=> 5-Carboxymethyl-2-hydroxymuconate + NADH + H+ (R04418, EC 1.2.1.60). Catalysed by 5-carboxymethyl-2-hydroxymuconic-semialdehyde dehydrogenase: hpaE (RPMA_20175).
- 5-Carboxymethyl-2-hydroxymuconate <=> 5-Carboxy-2-oxohept-3-enedioate (R04379, EC 5.3.3.10). Catalysed by 5-carboxymethyl-2-hydroxymuconate isomerase: RPMA_20170, RPMA_22795.
- 3,4-Dihydroxyphenylacetaldehyde => 3,4-Dihydroxyphenylacetate. 3,4-Dihydroxyphenylacetaldehyde + NAD+ + H2O <=> 3,4-Dihydroxyphenylacetate + NADH + H+ (R03300, EC 1.2.1.39). Catalysed by phenylacetaldehyde dehydrogenase: RPMA_03610.
- Tyramine => 4-Hydroxyphenylacetaldehyde. Tyramine + H2O + Oxygen <=> 4-Hydroxyphenylacetaldehyde + Ammonia + Hydrogen peroxide (R02382, EC 1.4.3.4). Catalysed by monoamine oxidase: RPMA_02060.
- 4-Hydroxyphenylacetaldehyde <=> 4-Hydroxyphenylacetate. 4-Hydroxyphenylacetaldehyde + NAD+ + H2O <=> 4-Hydroxyphenylacetate + NADH + H+ (R02695, EC 1.2.1.39). Catalysed by phenylacetaldehyde dehydrogenase: RPMA_03610.
- 3-Fumarylpyruvate => Pyruvate + Fumarate. 3-Fumarylpyruvate + H2O <=> Fumarate + Pyruvate (R01085, EC 3.7.1.20). Catalysed by fumarylpyruvate hydrolase: RPMA_07355, RPMA_10180, RPMA_15680.
- 4-Hydroxyphenylacetate => 3,4-Dihydroxyphenylacetate. 4-Hydroxyphenylacetate + Oxygen + NADH + H+ <=> 3,4-Dihydroxyphenylacetate + NAD+ + H2O (R02698, EC 1.14.14.9). Catalysed by 4-hydroxyphenylacetate 3-monooxygenase: RPMA_01385; 4-hydroxyphenylacetate 3-hydroxylase, reductase component: RPMA_17205.
- 2,4-Dihydroxyhept-2-enedioate => Succinate semialdehyde. Succinate semialdehyde + Pyruvate <=> 2,4-Dihydroxyhept-2-enedioate (R01647, EC 4.1.2.52). Catalysed by 4-hydroxy-2-oxoheptanedioate aldolase: RPMA_20135.
- Succinate semialdehyde => Succinate. Succinate semialdehyde + NAD+ + H2O <=> Succinate + NADH + H+ (R00713, EC 1.2.1.16). Catalysed by succinate-semialdehyde dehydrogenase / glutarate-semialdehyde dehydrogenase: RPMA_00175, RPMA_07470, RPMA_21385.
- Succinate semialdehyde => Succinate. Succinate semialdehyde + NADP+ + H2O <=> Succinate + NADPH + H+ (R00714, EC 1.2.1.16, 1.2.1.79). Catalysed by succinate-semialdehyde dehydrogenase / glutarate-semialdehyde dehydrogenase: RPMA_00175, RPMA_07470, RPMA_21385.
- Dopamine => 3,4-Dihydroxyphenylacetaldehyde. Dopamine + H2O + Oxygen <=> 3,4-Dihydroxyphenylacetaldehyde + Ammonia + Hydrogen peroxide (R04300, EC 1.4.3.4). Catalysed by monoamine oxidase: RPMA_02060.
- 3-Methoxytyramine => 3-Methoxy-4-hydroxyphenylacetaldehyde. 3-Methoxytyramine + H2O + Oxygen <=> 3-Methoxy-4-hydroxyphenylacetaldehyde + Hydrogen peroxide + Ammonia (R04890, EC 1.4.3.4). Catalysed by monoamine oxidase: RPMA_02060.
- L-Noradrenaline => 3,4-Dihydroxymandelaldehyde. L-Noradrenaline + H2O + Oxygen <=> 3,4-Dihydroxymandelaldehyde + Ammonia + Hydrogen peroxide (R02532, EC 1.4.3.4). Catalysed by monoamine oxidase: RPMA_02060.
- L-Normetanephrine => 3-Methoxy-4-hydroxyphenylglycolaldehyde. L-Normetanephrine + H2O + Oxygen <=> 3-Methoxy-4-hydroxyphenylglycolaldehyde + Ammonia + Hydrogen peroxide (R04893, EC 1.4.3.4). Catalysed by monoamine oxidase: RPMA_02060.
- L-Adrenaline => 3,4-Dihydroxymandelaldehyde. L-Adrenaline + H2O + Oxygen <=> 3,4-Dihydroxymandelaldehyde + Methylamine + Hydrogen peroxide (R02919, EC 1.4.3.4). Catalysed by monoamine oxidase: RPMA_02060.
- L-Metanephrine => 3-Methoxy-4-hydroxyphenylglycolaldehyde. L-Metanephrine + H2O + Oxygen <=> 3-Methoxy-4-hydroxyphenylglycolaldehyde + Hydrogen peroxide + Methylamine (R04894, EC 1.4.3.4). Catalysed by monoamine oxidase: RPMA_02060.
- 3-Hydroxyphenylacetate => 3,4-Dihydroxyphenylacetate. 3-Hydroxyphenylacetate + Oxygen + NADH + H+ <=> 3,4-Dihydroxyphenylacetate + NAD+ + H2O (R03299, EC 1.14.14.9). Catalysed by 4-hydroxyphenylacetate 3-monooxygenase: RPMA_01385.
- (R)-3-(4-Hydroxyphenyl)lactate <=> 3-(4-Hydroxyphenyl)pyruvate. (R)-3-(4-Hydroxyphenyl)lactate + NAD+ <=> 3-(4-Hydroxyphenyl)pyruvate + NADH + H+ (R03337, EC 1.1.1.237). Catalysed by hydroxycarboxylate dehydrogenase B: RPMA_20140.
- (R)-3-(4-Hydroxyphenyl)lactate <=> 3-(4-Hydroxyphenyl)pyruvate. (R)-3-(4-Hydroxyphenyl)lactate + NADP+ <=> 3-(4-Hydroxyphenyl)pyruvate + NADPH + H+ (R03339, EC 1.1.1.237). Catalysed by hydroxycarboxylate dehydrogenase B: RPMA_20140.
- 3,4-Dihydroxyphenylethyleneglycol <=> 3,4-Dihydroxymandelaldehyde. 3,4-Dihydroxyphenylethyleneglycol + NAD+ <=> 3,4-Dihydroxymandelaldehyde + NADH + H+ (R04880, EC 1.1.1.1). Catalysed by alcohol dehydrogenase: RPMA_20995; S-(hydroxymethyl)glutathione dehydrogenase / alcohol dehydrogenase: RPMA_04785, RPMA_11725; alcohol dehydrogenase, propanol-preferring: RPMA_13300, RPMA_20995.
